A KEGG organism pathway
Organism: Huiozyma naganishii (Eukaryotes > Fungi > Ascomycetes > Saccharomycetes)
Genes are placed on KEGG's reference pathway by orthology. The organism may not use every step.

Interactions and regulation (reference wiring, genes placed by orthology):
* Key: -> activation, -| inhibition, => induced expression, =| repressed expression, --- binding, -+- dissociation, ..> indirect effect, -/- lost interaction, ... state change.
* KNAG0E02230 --- KNAG0F02200; KNAG0C05720
* KNAG0G02640 --- KNAG0A04300
* the complex of KNAG0D01420 + KNAG0F03030 + KNAG0G02340 + KNAG0M01580 + KNAG0A07570 --- the complex of KNAG0A01250 + KNAG0H00220 + KNAG0A07230 + KNAG0B03580 group (KNAG0B03580, KNAG0C03110, KNAG0D02080, KNAG0M00490) + KNAG0A04650 + KNAG0F00900
* KNAG0G02680/KNAG0J01850 --- KNAG0D04530
* KNAG0D05040 --- the complex of KNAG0D03250/KNAG0J02680 + KNAG0M02590
* KNAG0A01370 --- KNAG0G01810/KNAG0K00460
* KNAG0K01990 --- the complex of KNAG0C05720 + KNAG0B04520 + KNAG0K00990
* the complex of KNAG0C05720 + KNAG0B04520 + KNAG0K00990 --- KNAG0A04860
* KNAG0A04860 --- KNAG0G01810/KNAG0K00460
* KNAG0C06450/KNAG0L01970 --- KNAG0H01760

Genes:
* KNAG0M00670 (KNAG_0M00670): hypothetical protein [K00565; EC 2.1.1.56]
* KNAG0K01990 (KNAG_0K01990): peptide chain release factor subunit 1 [K03265]
* KNAG0A04860 (KNAG_0A04860): peptide chain release factor subunit 3 [K03267]
* KNAG0L00540 (KNAG_0L00540): serine/threonine-protein phosphatase 2A regulatory subunit A [K03456]
* KNAG0G01320 (KNAG_0G01320): serine/threonine-protein phosphatase 2A regulatory subunit B [K04354]
* KNAG0C04030 (KNAG_0C04030): hypothetical protein [K04382; EC 3.1.3.16]
* KNAG0D05040 (KNAG_0D05040): symplekin [K06100]
* KNAG0B03580 (KNAG_0B03580): hypothetical protein [K06269; EC 3.1.3.16]
* KNAG0C03110 (KNAG_0C03110): hypothetical protein [K06269; EC 3.1.3.16]
* KNAG0D02080 (KNAG_0D02080): hypothetical protein [K06269; EC 3.1.3.16]
* KNAG0M00490 (KNAG_0M00490): hypothetical protein [K06269; EC 3.1.3.16]
* KNAG0H01760 (KNAG_0H01760): protein pelota [K06965]
* KNAG0L00650 (KNAG_0L00650): serine/threonine-protein phosphatase 2A regulatory subunit B' [K11584]
* KNAG0A05850 (KNAG_0A05850): hypothetical protein [K12812; EC 5.6.2.7]
* KNAG0C04740 (KNAG_0C04740): THO complex subunit 4 [K12881]
* KNAG0E02230 (KNAG_0E02230): nuclear cap-binding protein subunit 1 [K12882]
* KNAG0F02200 (KNAG_0F02200): nuclear cap-binding protein subunit 2 [K12883]
* KNAG0H01370 (KNAG_0H01370): hypothetical protein [K13025; EC 5.6.2.7]
* KNAG0G01810 (KNAG_0G01810): polyadenylate-binding protein [K13126]
* KNAG0K00460 (KNAG_0K00460): polyadenylate-binding protein [K13126]
* KNAG0G02680 (KNAG_0G02680): hypothetical protein [K14284]
* KNAG0J01850 (KNAG_0J01850): hypothetical protein [K14284]
* KNAG0C05720 (KNAG_0C05720): hypothetical protein [K14326; EC 5.6.2.5, 5.6.2.3]
* KNAG0B04520 (KNAG_0B04520): regulator of nonsense transcripts 2 [K14327]
* KNAG0K00990 (KNAG_0K00990): regulator of nonsense transcripts 3 [K14328]
* KNAG0A06840 (KNAG_0A06840): hypothetical protein [K14376; EC 2.7.7.19]
* KNAG0G01000 (KNAG_0G01000): polyadenylate-binding protein 2 [K14396]
* KNAG0G02640 (KNAG_0G02640): hypothetical protein [K14399; EC 2.7.1.78]
* KNAG0A04300 (KNAG_0A04300): pre-mRNA cleavage complex 2 protein Pcf11 [K14400]
* KNAG0M01580 (KNAG_0M01580): cleavage and polyadenylation specificity factor subunit 1 [K14401]
* KNAG0G02340 (KNAG_0G02340): cleavage and polyadenylation specificity factor subunit 2 [K14402]
* KNAG0F03030 (KNAG_0F03030): cleavage and polyadenylation specificity factor subunit 3 [K14403; EC 3.1.27.-]
* KNAG0A07570 (KNAG_0A07570): cleavage and polyadenylation specificity factor subunit 4 [K14404]
* KNAG0D01420 (KNAG_0D01420): pre-mRNA 3'-end-processing factor FIP1 [K14405]
* KNAG0D03250 (KNAG_0D03250): cleavage stimulation factor subunit 2 [K14407]
* KNAG0J02680 (KNAG_0J02680): cleavage stimulation factor subunit 2 [K14407]
* KNAG0M02590 (KNAG_0M02590): cleavage stimulation factor subunit 3 [K14408]
* KNAG0A01370 (KNAG_0A01370): RNA-binding protein Musashi [K14411]
* KNAG0C06450 (KNAG_0C06450): elongation factor 1 alpha-like protein [K14416]
* KNAG0L01970 (KNAG_0L01970): elongation factor 1 alpha-like protein [K14416]
* KNAG0D04530 (KNAG_0D04530): hypothetical protein [K14543]
* KNAG0H00220 (KNAG_0H00220): COMPASS component SWD2 [K14962]
* KNAG0A07230 (KNAG_0A07230): protein MPE1 [K15541]
* KNAG0A01250 (KNAG_0A01250): polyadenylation factor subunit 2 [K15542]
* KNAG0A04650 (KNAG_0A04650): RNA end formation protein 2 [K15543]
* KNAG0F00900 (KNAG_0F00900): hypothetical protein [K15544; EC 3.1.3.16]
* KNAG0B03010 (KNAG_0B03010): hypothetical protein [K18655; EC 5.6.2.7]
* KNAG0A02410 (KNAG_0A02410): nucleoporin GLE1 [K18723]

The pathway described above: mRNA surveillance pathway - Huiozyma naganishii
KEGG pathway kng03015
Class: Genetic Information Processing > Translation

The mRNA surveillance pathway is a quality control mechanism that detects and degrades abnormal mRNAs. These pathways include nonsense-mediated mRNA decay (NMD), nonstop mRNA decay (NSD), and no-go decay (NGD). NMD is a mechanism that eliminates mRNAs containing premature translation-termination codons (PTCs). In vertebrates, PTCs trigger efficient NMD when located upstream of an exon junction complex (EJC). Upf3, together with Upf1 and Upf2, may signal the presence of the PTC to the 5'end of the transcript, resulting in decapping and rapid exonucleolytic digestion of the mRNA. In the NSD pathway, which targets mRNAs lacking termination codons, the ribosome is believed to translate through the 3' untranslated region and stall at the end of the poly(A) tail. NSD involves an eRF3-like protein, Ski7p, which is hypothesized to bind the empty A site of the ribosome and recruit the exosome to degrade the mRNA from the 3' end. NGD targets mRNAs with stalls in translation elongation for endonucleolytic cleavage in a process involving the Dom34 and Hbs1 proteins.
